Organism: Mycobacterium [tuberculosis] TKK-01-0051. Proteins placed by automatic annotation (unreviewed entries).

Other members. Genes: K875_01851 (A0A051U602)

Pathway: phytoene biosynthesis (carotenoid biosynthesis) in Mycobacterium [tuberculosis] TKK-01-0051.
